A KEGG organism pathway
Organism: Streptomyces glycanivorans (Prokaryotes > Bacteria > Actinomycetota > Streptomyces)
Genes are placed on KEGG's reference pathway by orthology. The organism may not use every step.
Only part of this genome's gene assignments is listed here.

Interactions and regulation (reference wiring, genes placed by orthology)
* Key: -> activation, -| inhibition, => induced expression, =| repressed expression, --- binding, -+- dissociation, ..> indirect effect, -/- lost interaction, ... state change.
* Orthophosphate is linked to P8A20_16185 [senX3] (relation type not given)
* Potassium cation -> P8A20_08810 [kdpD]
* CO is linked to P8A20_17840 [devS] (relation type not given)
* Nitric oxide is linked to P8A20_17840 [devS] (relation type not given)
* mtrB/P8A20_13450 [mtrB] -> mtrA (phosphorylation)
* mtrA => dnaA

Genes
* cydB (P8A20_17855): cytochrome bd ubiquinol oxidase subunit II [K00426; EC 7.1.1.7]
* P8A20_11235: acetyl-CoA C-acetyltransferase [K00626; EC 2.3.1.9]
* P8A20_20565: acetyl-CoA C-acetyltransferase [K00626; EC 2.3.1.9]
* P8A20_09945: [protein-PII] uridylyltransferase [K00990; EC 2.7.7.59]
* P8A20_13265: RICIN domain-containing protein [K01051; EC 3.1.1.11]
* P8A20_28245: pectinesterase family protein [K01051; EC 3.1.1.11]
* P8A20_04885: glycoside hydrolase family 5 protein [K01179; EC 3.2.1.4]
* kdpA (P8A20_34130): potassium-transporting ATPase potassium-binding subunit [K01546]
* kdpB (P8A20_34125): potassium-transporting ATPase ATP-binding subunit [K01547; EC 7.2.2.6]
* pstS (P8A20_16580): (GenBank) phosphate ABC transporter substrate-binding protein PstS [K02040]
* P8A20_19205: substrate-binding domain-containing protein [K02040]
* cpaB (P8A20_13025): pilus assembly protein CpaB [K02279]
* P8A20_13020: AAA family ATPase [K02282]
* dnaA (P8A20_18155): chromosomal replication initiator protein [K02313]
* whiG (P8A20_09855): RNA polymerase sigma factor FliA [K02405]
* uraH (P8A20_05905): (GenBank) hydroxyisourate hydrolase [K07127; EC 3.5.2.17]
* P8A20_08810: sensor histidine kinase KdpD [K07646; EC 2.7.13.3]
* P8A20_16495: HAMP domain-containing sensor histidine kinase [K07653; EC 2.7.13.3]
* P8A20_13450: HAMP domain-containing sensor histidine kinase [K07654; EC 2.7.13.3]
* mtrB (P8A20_21890): (GenBank) MtrAB system histidine kinase MtrB [K07654; EC 2.7.13.3]
* mtrA (P8A20_21885): two-component system, OmpR family, response regulator MtrA [K07670]
* P8A20_03085: HAMP domain-containing sensor histidine kinase [K07675; EC 2.7.13.3]
* P8A20_17840: GAF domain-containing protein [K07682; EC 2.7.13.3]
* P8A20_16185: ATP-binding protein [K07768; EC 2.7.13.3]
* P8A20_17210: sensor histidine kinase [K07778; EC 2.7.13.3]
* P8A20_22655: sensor histidine kinase [K07778; EC 2.7.13.3]
* P8A20_26205: sensor histidine kinase [K07778; EC 2.7.13.3]
* P8A20_29280: tripartite tricarboxylate transporter permease [K07793]
* P8A20_29275: tripartite tricarboxylate transporter TctB family protein [K07794]
* P8A20_29270: tripartite tricarboxylate transporter substrate binding protein [K07795]
* P8A20_05780: ABC transporter permease [K09813]
* P8A20_11075: cation:dicarboxylase symporter family transporter [K11103]
* P8A20_19480: type II secretion system F family protein [K12511]
* P8A20_11400: protein-tyrosine-phosphatase [K25307; EC 3.1.3.48]

This pathway is Two-component system - Streptomyces glycanivorans.
KEGG pathway sgly02020
Class: Environmental Information Processing > Signal transduction
